Organism: Triticum dicoccoides
Source: MapMan bin assignment (PLAZA 5.0)

Isochorismate synthase (2):
- LOC119308986 (mitochondrial outer membrane porin)
- LOC119301388 (mitochondrial outer membrane porin-like)

MapMan bin: Phytohormone action > salicylic acid > biosynthesis
Identifier: 11.8.1
Parent bin: Phytohormone action > salicylic acid
Child terms with annotated genes: Phytohormone action > salicylic acid > biosynthesis > isochorismate synthase (2)
